Molybdopterin biosynthesis in Anolis carolinensis

Class: Cofactor biosynthesis. Proteins placed by automatic annotation (unreviewed entries).

Member: molybdopterin synthase (EC 2.8.1.12). Genes: MOCS2 (G1KHA4)
  2 [molybdopterin-synthase sulfur-carrier protein]-C-terminal-Gly-aminoethanethioate + cyclic pyranopterin phosphate + H2O = molybdopterin + 2 [molybdopterin-synthase sulfur-carrier protein]-C-terminal Gly-Gly + 2 H(+) [RHEA:26333]
Member: molybdopterin molybdotransferase (EC 2.10.1.1); molybdopterin adenylyltransferase (EC 2.7.7.75). Genes: gphn (H9GB89)
  adenylyl-molybdopterin + molybdate = Mo-molybdopterin + AMP + H(+) [RHEA:35047]
  molybdopterin + ATP + H(+) = adenylyl-molybdopterin + diphosphate [RHEA:31331]
Member: molybdopterin-synthase adenylyltransferase (EC 2.7.7.80); molybdopterin synthase sulfurtransferase (EC 2.8.1.11). Genes: MOCS3 (H9G892)
  [molybdopterin-synthase sulfur-carrier protein]-C-terminal Gly-Gly + ATP + H(+) = [molybdopterin-synthase sulfur-carrier protein]-C-terminal Gly-Gly-AMP + diphosphate [RHEA:43616]
  [molybdopterin-synthase sulfur-carrier protein]-C-terminal Gly-Gly-AMP + S-sulfanyl-L-cysteinyl-[cysteine desulfurase] + AH2 = [molybdopterin-synthase sulfur-carrier protein]-C-terminal-Gly-aminoethanethioate + L-cysteinyl-[cysteine desulfurase] + A + AMP + 2 H(+) [RHEA:48612]
Other members. Genes: MOCS2 (G1KCD1)
